A KEGG organism pathway
Organism: Cryptomeria japonica (Japanese cedar) (Eukaryotes > Plants > other Seed plants > Cypress family)
Projected from a reference pathway through KEGG orthologs, so not all of it need apply to this organism.

## Reaction sequence 1
1. Uracil <=> 5,6-Dihydrouracil. 5,6-Dihydrouracil + NADP+ <=> Uracil + NADPH + H+ (R00978, EC 1.3.1.2). Catalysed by dihydropyrimidine dehydrogenase (NADP+): 131045252.
2. 5,6-Dihydrouracil => 3-Ureidopropionate. 5,6-Dihydrouracil + H2O <=> 3-Ureidopropionate (R02269, EC 3.5.2.2). Catalysed by dihydropyrimidinase: 131076134.
3. 3-Ureidopropionate => beta-Alanine. 3-Ureidopropionate + H2O <=> beta-Alanine + CO2 + Ammonia (R00905, EC 3.5.1.6). Catalysed by beta-ureidopropionase: 131040681.
4. New starting compound: Thymine => (R)-5,6-Dihydrothymine. (R)-5,6-Dihydrothymine + NADP+ <=> Thymine + NADPH + H+ (R01415, EC 1.3.1.2). Catalysed by dihydropyrimidine dehydrogenase (NADP+): 131045252.
5. (R)-5,6-Dihydrothymine => (R)-3-Ureidoisobutyrate. (R)-5,6-Dihydrothymine + H2O <=> (R)-3-Ureidoisobutyrate (R03055, EC 3.5.2.2). Catalysed by dihydropyrimidinase: 131076134.
6. (R)-3-Ureidoisobutyrate => (R)-3-Amino-2-methylpropanoate. (R)-3-Ureidoisobutyrate + H2O <=> (R)-3-Amino-2-methylpropanoate + CO2 + Ammonia (R04666, EC 3.5.1.6). Catalysed by beta-ureidopropionase: 131040681.

## Reaction sequence 2 (genes listed for only part of it)
1. Pantothenate => D-4'-Phosphopantothenate. Reaction R03018. No gene is listed for this step.
2. D-4'-Phosphopantothenate => (R)-4'-Phosphopantothenoyl-L-cysteine. ATP + D-4'-Phosphopantothenate + L-Cysteine <=> AMP + Diphosphate + (R)-4'-Phosphopantothenoyl-L-cysteine (R04230, EC 6.3.2.51). Catalysed by phosphopantothenate---cysteine ligase (ATP): 131055473.
3. (R)-4'-Phosphopantothenoyl-L-cysteine => Pantetheine 4'-phosphate. (R)-4'-Phosphopantothenoyl-L-cysteine <=> Pantetheine 4'-phosphate + CO2 (R03269, EC 4.1.1.36). Catalysed by phosphopantothenoylcysteine decarboxylase: 131079437.
4. Pantetheine 4'-phosphate <=> Dephospho-CoA. ATP + Pantetheine 4'-phosphate <=> Diphosphate + Dephospho-CoA (R03035, EC 2.7.7.3). Catalysed by pantetheine-phosphate adenylyltransferase: 131874605.
5. Dephospho-CoA => CoA. Reaction R00130. No gene is listed for this step.

## Further reactions
  3-Aminopropanal => beta-Alanine. 3-Aminopropanal + NAD+ + H2O <=> beta-Alanine + NADH + H+ (R00904, EC 1.2.1.3). Catalysed by aldehyde dehydrogenase (NAD+): 131033828, 131064384.
  Pantetheine 4'-phosphate <=> Dephospho-CoA. Dephospho-CoA + H2O <=> Pantetheine 4'-phosphate + AMP (R03036, EC 3.6.1.9). Catalysed by ectonucleotide pyrophosphatase/phosphodiesterase family member 1/3: 131040662.
  Pyruvate => (S)-2-Acetolactate. (S)-2-Acetolactate + CO2 <=> 2 Pyruvate (R00226, EC 2.2.1.6). Catalysed by acetolactate synthase I/II/III large subunit: 131047940; acetolactate synthase I/III small subunit: 131044215.
  (R)-2,3-Dihydroxy-3-methylbutanoate => 3-Methyl-2-oxobutanoic acid. (R)-2,3-Dihydroxy-3-methylbutanoate <=> 3-Methyl-2-oxobutanoic acid + H2O (R04441, EC 4.2.1.9). Catalysed by dihydroxy-acid dehydratase: 131070619.

The pathway described above: Pantothenate and CoA biosynthesis - Cryptomeria japonica (Japanese cedar)
KEGG pathway cjf00770
Class: Metabolism > Metabolism of cofactors and vitamins

## Modules complete in this genome
  Pyrimidine degradation, uracil => beta-alanine, thymine => 3-aminoisobutanoate (M00046)
  Coenzyme A biosynthesis, pantothenate => CoA (M00120)
